Organism: Setaria italica
Source: MapMan bin assignment (PLAZA 5.0)

Genes assigned to this bin (3):
- Seita.6G050100
- Seita.6G234400
- Seita.2G277800

MapMan bin: Cell cycle organisation > DNA replication > elongation > DNA polymerase delta complex > component POLD4
Identifier: 13.2.3.2.4
Parent bin: Cell cycle organisation > DNA replication > elongation > DNA polymerase delta complex
